D-Amino acid metabolism - Vreelandella venusta MA-ZP17-13
KEGG pathway hvn00470
Organism: Vreelandella venusta MA-ZP17-13 (Prokaryotes > Bacteria > other Gammaproteobacteria > Vreelandella)
Projected from a reference pathway through KEGG orthologs, so not all of it need apply to this organism.
Class: Metabolism > Metabolism of other amino acids

Reactions
  L-Arginine <=> D-Arginine (R00567, EC 5.1.1.10). Catalysed by amino-acid racemase: EI420_04950; amino-acid racemase: alr (EI420_12715).
  L-Alanine <=> D-Alanine (R00401, EC 5.1.1.1). Catalysed by alanine racemase: alr (EI420_15620).
  D-Alanine => D-Alanyl-D-alanine. ATP + 2 D-Alanine <=> ADP + Orthophosphate + D-Alanyl-D-alanine (R01150, EC 6.3.2.4). Catalysed by D-alanine-D-alanine ligase: EI420_11945.
  L-Glutamine <=> D-Glutamine (R00579, EC 5.1.1.10). Catalysed by amino-acid racemase: EI420_04950; amino-acid racemase: alr.
  D-Glutamine => D-Glutamate. D-Glutamine + H2O <=> D-Glutamate + Ammonia (R01579, EC 3.5.1.2). Catalysed by glutaminase: EI420_07865.
  D-Glutamate => UDP-N-acetylmuramoyl-L-alanyl-D-glutamate. ATP + UDP-N-acetylmuramoyl-L-alanine + D-Glutamate <=> ADP + Orthophosphate + UDP-N-acetylmuramoyl-L-alanyl-D-glutamate (R02783, EC 6.3.2.9). Catalysed by UDP-N-acetylmuramoylalanine--D-glutamate ligase: EI420_11965.
  N-Acetyl-D-glutamate <=> N-Acetyl-L-glutamate (R13097, EC 5.1.1.25). Catalysed by L-Ala-D/L-Glu epimerase / N-acetyl-D-glutamate racemase: EI420_18480.
  L-Glutamate <=> D-Glutamate (R00260, EC 5.1.1.3). Catalysed by glutamate racemase: EI420_04010, EI420_05805.
  L-Serine <=> D-Serine (R00589, EC 5.1.1.10). Catalysed by amino-acid racemase: EI420_04950; amino-acid racemase: alr.
  L-Ornithine <=> D-Ornithine (R00672, EC 5.1.1.10). Catalysed by amino-acid racemase: EI420_04950; amino-acid racemase: alr.
  D-Phenylalanine => Phenylpyruvate. D-Phenylalanine + H2O + Quinone <=> Phenylpyruvate + Ammonia + Hydroquinone (R01374, EC 1.4.5.1). Catalysed by D-amino-acid dehydrogenase: EI420_17845.
  L-Cysteine <=> D-Cysteine (R00903, EC 5.1.1.10). Catalysed by amino-acid racemase: EI420_04950; amino-acid racemase: alr.
  LL-2,6-Diaminoheptanedioate <=> meso-2,6-Diaminoheptanedioate (R02735, EC 5.1.1.7). Catalysed by diaminopimelate epimerase: EI420_19735.
  meso-2,6-Diaminoheptanedioate => L-Lysine. meso-2,6-Diaminoheptanedioate <=> L-Lysine + CO2 (R00451, EC 4.1.1.20). Catalysed by diaminopimelate decarboxylase: lysA (EI420_19740).
  L-Lysine <=> D-Lysine (R00460, EC 5.1.1.10). Catalysed by amino-acid racemase: EI420_04950; amino-acid racemase: alr.
